Glycine biosynthesis in Baekduia soli

Class: Amino-acid biosynthesis. Proteins placed by automatic annotation (unreviewed entries).

Sub-pathway: glycine from L-serine
Step 1 of 1: glycine hydroxymethyltransferase (EC 2.1.2.1). Genes: glyA (FSW04_09105, A0A5B8UCG9)
  (6R)-5,10-methylene-5,6,7,8-tetrahydrofolate + glycine + H2O = (6S)-5,6,7,8-tetrahydrofolate + L-serine [RHEA:15481]
